UDP-alpha-D-glucuronate biosynthesis in Candidatus Cloacimonas acidaminivorans str. Evry

Class: Nucleotide-sugar biosynthesis. Proteins placed by automatic annotation (unreviewed entries).

Sub-pathway: UDP-alpha-D-glucuronate from UDP-alpha-D-glucose
Step 1 of 1: UDP-glucose 6-dehydrogenase (EC 1.1.1.22). Genes: ugd (CLOAM1468, B0VET1), CLOAM0663 (B0VGT8)
  UDP-alpha-D-glucose + 2 NAD(+) + H2O = UDP-alpha-D-glucuronate + 2 NADH + 3 H(+) [RHEA:23596]
